L-methionine biosynthesis via de novo pathway in Ostreibacterium oceani

Class: Amino-acid biosynthesis. Proteins placed by automatic annotation (unreviewed entries).

Sub-pathway: L-homoserine from L-aspartate
Step 1 of 3: aspartate kinase (EC 2.7.2.4). Genes: GCU85_00745 (A0A6N7EUZ6)
  L-aspartate + ATP = 4-phospho-L-aspartate + ADP [RHEA:23776]
Step 2 of 3: aspartate-semialdehyde dehydrogenase (EC 1.2.1.11). Genes: asd (GCU85_08685, A0A6N7EZ14)
  L-aspartate 4-semialdehyde + phosphate + NADP(+) = 4-phospho-L-aspartate + NADPH + H(+) [RHEA:24284]
Step 3 of 3: homoserine dehydrogenase (EC 1.1.1.3). Genes: GCU85_02450 (A0A6N7F168)
  L-homoserine + NAD(+) = L-aspartate 4-semialdehyde + NADH + H(+) [RHEA:15757]

Sub-pathway: O-succinyl-L-homoserine from L-homoserine
Step 1 of 1: homoserine O-succinyltransferase (EC 2.3.1.46). Genes: metAS (GCU85_06080, A0A6N7EYR6)
  L-homoserine + succinyl-CoA = O-succinyl-L-homoserine + CoA [RHEA:22008]
